One subsystem of 9601 (GEMsforTrophicLevels), a genome-scale metabolic model of Pongo abelii: 19 reactions and 14 genes.

1. HMR_3275, EC 1.3.8.7, 1.3.8.8, 1.3.8.9, 1.3.99.-
   FAD + linoleoyl-CoA => FADH2 + trans,cis,cis-2,9,12-octadecatrienoyl-CoA  (mitochondria)
   Genes: ACADM or ACADVL or ACAD9
   Evidence: PMID 8973539, 10407780, 11356167

2. HMR_3277, EC 4.2.1.17
   H2O + trans,cis,cis-2,9,12-octadecatrienoyl-CoA => (3S)-3-hydroxylinoleoyl-CoA  (mitochondria)
   Genes: ECHS1 and HADHA and EHHADH
   Evidence: PMID 9920399, 10407780, 7923814, 9568246

3. HMR_3278, EC 1.1.1.35, 1.1.1.211
   (3S)-3-hydroxylinoleoyl-CoA + NAD+ => 3-oxolinoleoyl-CoA + H+ + NADH  (mitochondria)
   Genes: HADHA and HADH and HSD17B10
   Evidence: PMID 7846063

4. HMR_3279, EC 2.3.1.16, 1.1.1.211
   3-oxolinoleoyl-CoA + CoA => acetyl-CoA + cis,cis-palmito-7,10-dienoyl-CoA  (mitochondria)
   Genes: ACAA2 and HADHB and HADHA
   Evidence: PMID 10407780, 9920399, 7923814, 9568246

5. HMR_3280, EC 1.3.8.7, 1.3.8.8, 1.3.8.9, 1.3.99.-
   cis,cis-palmito-7,10-dienoyl-CoA + FAD => FADH2 + trans,cis,cis-2,7,10-hexadecatrienoyl-CoA  (mitochondria)
   Genes: ACADM or ACADVL or ACAD9
   Evidence: PMID 8973539, 10407780, 11356167

6. HMR_3281, EC 4.2.1.17
   H2O + trans,cis,cis-2,7,10-hexadecatrienoyl-CoA => (3S)-3-hydroxy-cis,cis-palmito-7,10-dienoyl-CoA  (mitochondria)
   Genes: ECHS1 and HADHA and EHHADH
   Evidence: PMID 9920399, 9568246, 7923814, 10407780, 7775433

7. HMR_3282, EC 1.1.1.35, 1.1.1.211
   (3S)-3-hydroxy-cis,cis-palmito-7,10-dienoyl-CoA + NAD+ => 3-oxo-cis,cis-7,10-hexadecadienoyl-CoA + H+ + NADH  (mitochondria)
   Genes: HADHA and HADH and HSD17B10
   Evidence: PMID 10407780, 7775433

8. HMR_3283, EC 2.3.1.16, 1.1.1.211
   3-oxo-cis,cis-7,10-hexadecadienoyl-CoA + CoA => acetyl-CoA + cis,cis-myristo-5,8-dienoyl-CoA  (mitochondria)
   Genes: ACAA2 and HADHB and HADHA
   Evidence: PMID 10407780, 9568246, 7923814, 9920399, 7775433

9. HMR_3284, EC 1.3.8.7, 1.3.8.8, 1.3.8.9, 1.3.99.-
   cis,cis-myristo-5,8-dienoyl-CoA + FAD => FADH2 + trans-2-cis,cis-5,8-tetradecatrienoyl-CoA  (mitochondria)
   Genes: ACADM or ACADVL or ACAD9
   Evidence: PMID 8973539, 10407780, 11356167

10. HMR_3285, EC 4.2.1.17
   H2O + trans-2-cis,cis-5,8-tetradecatrienoyl-CoA => 3(S)-hydroxy-(5Z,8Z)-tetradecadienoyl-CoA  (mitochondria)
   Genes: ECHS1 and HADHA and EHHADH

11. HMR_3286, EC 1.1.1.35, 1.1.1.211
   3(S)-hydroxy-(5Z,8Z)-tetradecadienoyl-CoA + NAD+ => 3-oxo-cis,cis-5,8-tetradecadienoyl-CoA + H+ + NADH  (mitochondria)
   Genes: HADHA and HADH and HSD17B10

12. HMR_3287, EC 2.3.1.16, 1.1.1.211
   3-oxo-cis,cis-5,8-tetradecadienoyl-CoA + CoA => acetyl-CoA + cis,cis-3,6-dodecadienoyl-CoA  (mitochondria)
   Genes: ACAA2 and HADHB and HADHA

13. HMR_3288, EC 5.3.3.8, 5.3.3.-
   cis,cis-3,6-dodecadienoyl-CoA => trans,cis-lauro-2,6-dienoyl-CoA  (mitochondria)
   Genes: ENSPPYG00000009944 or EHHADH or ECI2
   Evidence: PMID 10407780

14. HMR_3290, EC 4.2.1.17
   H2O + trans,cis-lauro-2,6-dienoyl-CoA => (3S)-3-hydroxydodec-cis-6-enoyl-CoA  (mitochondria)
   Genes: ECHS1 and HADHA and EHHADH
   Evidence: PMID 9920399, 10407780, 7923814, 9568246

15. HMR_3292, EC 1.1.1.35, 1.1.1.211
   (3S)-3-hydroxydodec-cis-6-enoyl-CoA + NAD+ => 3-oxolaur-6-cis-enoyl-CoA + H+ + NADH  (mitochondria)
   Genes: HADHA and HADH and HSD17B10

16. HMR_3293, EC 2.3.1.16, 1.1.1.211
   3-oxolaur-6-cis-enoyl-CoA + CoA => 4-cis-decenoyl-CoA + acetyl-CoA  (mitochondria)
   Genes: ACAA2 and HADHB and HADHA
   Evidence: PMID 7923814, 9920399, 10407780, 9568246

17. HMR_3294, EC 1.3.8.7, 1.3.8.8, 1.3.8.9, 1.3.99.-
   4-cis-decenoyl-CoA + FAD => 2-trans-4-cis-decadienoyl-CoA + FADH2  (mitochondria)
   Genes: ACADM or ACADVL or ACAD9
   Evidence: PMID 8973539, 10407780, 11356167

18. 2, 4-Dienoyl Coenzyme A Reductase (NADPH), EC 1.3.1.34
   2-trans-4-cis-decadienoyl-CoA + H+ + NADH => NAD+ + trans-3-decenoyl-CoA  (mitochondria)
   Genes: DECR2 or DECR1
   Evidence: PMID 7775433, 11356164

19. HMR_3298, EC 5.3.3.8
   (2E)-decenoyl-CoA <=> trans-3-decenoyl-CoA  (mitochondria)
   Genes: ECI2
   Evidence: PMID 11356164, 7775433

Subsystem: Beta oxidation of di-unsaturated fatty acids (n-6) (mitochondrial)